# RNA processing > organelle machinery > RNA modification > C-to-U RNA editing > PPR-type RNA editing factor activities > RNA editing factor (PDM2)

Organism: Panicum hallii
Source: MapMan bin assignment (PLAZA 5.0)

Genes assigned to this bin (1):
- Pahal.5G279700

Identifier: 16.11.3.3.4.60
Parent bin: RNA processing > organelle machinery > RNA modification > C-to-U RNA editing > PPR-type RNA editing factor activities
